Linoleic acid metabolism - Dryobates pubescens (Downy woodpecker)
KEGG pathway dpub00591
Organism: Dryobates pubescens (Downy woodpecker) (Eukaryotes > Animals > Birds > other Telluraves)
The steps and any description are KEGG's general ones. This genome's genes are matched to them by orthology.
Class: Metabolism > Lipid metabolism

[Reactions]
- Phosphatidylcholine => Linoleate. Phosphatidylcholine + H2O <=> 1-Acyl-sn-glycero-3-phosphocholine + Linoleate (R07064, EC 3.1.1.4). Catalysed by secretory phospholipase A2: PLA2G12B (104298564), PLA2G10 (104298757), 104302522, 104302523, PLA2G12A (104304173), 104307039, PLA2G1B (104308439); cytosolic phospholipase A2: PLA2G4F (104298854), 104298855, 104298856, 104298867, 104298868, 104298869, 104298870, 104298871, PLA2G4B (104298874), PLA2G4A (104309400); calcium-independent phospholipase A2: PLA2G6 (104302027).
- Linoleate => 9(10)-EpOME. Linoleate + Oxygen + NADPH + H+ <=> 9(10)-EpOME + NADP+ + H2O (R07055, EC 1.14.14.1). Catalysed by cytochrome P450 family 2 subfamily C: 104297684, 104301981; cytochrome P450 family 2 subfamily J: 104301748, 104301760, 104308782; cytochrome P450 family 3 subfamily A: 104297083, 104297093.
- Linoleate => 12(13)-EpOME. Linoleate + Oxygen + NADPH + H+ <=> 12(13)-EpOME + NADP+ + H2O (R07056, EC 1.14.14.1). Catalysed by cytochrome P450 family 2 subfamily C: 104297684, 104301981; cytochrome P450 family 2 subfamily J: 104301748, 104301760, 104308782; cytochrome P450 family 3 subfamily A: 104297083, 104297093.
